A KEGG organism pathway
Organism: Marivirga salinarum (Prokaryotes > Bacteria > Bacteroidota > Marivirga)
Genes are placed on KEGG's reference pathway by orthology. The organism may not use every step.
Only part of this genome's gene assignments is listed here.

Reactions:
- 4-Chlorocatechol => 5-Chloro-2-hydroxymuconic semialdehyde. 4-Chlorocatechol + Oxygen <=> 5-Chloro-2-hydroxymuconic semialdehyde (R05406, EC 1.13.11.2). Catalysed by catechol 2,3-dioxygenase: QYS49_09875.

This pathway is Chlorocyclohexane and chlorobenzene degradation - Marivirga salinarum.
KEGG pathway msaa00361
Class: Metabolism > Xenobiotics biodegradation and metabolism
